Arginine and proline metabolism in Desulfacinum infernum DSM 9756
Subsystem of EMBL GEMs Desulfacinum infernum DSM 9756, a genome-scale metabolic model of Desulfacinum infernum DSM 9756. It holds 33 reactions and 31 genes.
The model file names no subsystems; reactions are grouped by the subsystem or pathway that their identifiers have in BiGG, VMH, KEGG or MetaCyc, so a group may be only a fragment of its pathway.

- N2-Acetyl-L-ornithine + H2O => Acetate + Ornithine in the cytosol. Acetylornithine deacetylase (EC 3.5.1.16), encoded by WP_073041959.1.
- Carbamoyl phosphate + Ornithine <=> L-Citrulline + H+ + Phosphate in the cytosol. Ornithine carbamoyltransferase (EC 2.1.3.3), encoded by WP_073039304.1.
- L-Aspartate + ATP + L-Citrulline => AMP + N(omega)-(L-Arginino)succinate + H+ + Diphosphate in the cytosol. Argininosuccinate synthase (EC 6.3.4.5), encoded by WP_073039307.1.
- N(omega)-(L-Arginino)succinate <=> L-Arginine + Fumarate in the cytosol. Argininosuccinate lyase (EC 4.3.2.1), encoded by WP_073039310.1.
- 2-Oxoglutarate + Ornithine => L-Glutamate + L-Glutamate 5-semialdehyde in the cytosol. Ornithine transaminase (EC 2.6.1.13), encoded by WP_073038500.1.
- L-Glutamate 5-semialdehyde => 1-Pyrroline-5-carboxylate + H+ + H2O in the cytosol. L-glutamate 5-semialdehyde dehydratase (spontaneous), spontaneous (no gene).
- 1-Pyrroline-5-carboxylate + 2 H2O + NAD+ => L-Glutamate + H+ + NADH in the cytosol. 1-pyrroline-5-carboxylate dehydrogenase (EC 1.5.1.12), encoded by WP_073040272.1.
- Acetyl-CoA + L-Glutamate => N-Acetyl-L-glutamate + CoA + H+ in the cytosol. N-acetylglutamate synthase (EC 2.3.1.1), encoded by WP_073037615.1 or WP_073038685.1.
- N-Acetyl-L-glutamate + ATP => N-Acetyl-L-glutamyl 5-phosphate + ADP in the cytosol. Acetylglutamate kinase (EC 2.7.2.8), encoded by WP_073039490.1.
- N-Acetyl-L-glutamate 5-semialdehyde + NADP+ + Phosphate <=> N-Acetyl-L-glutamyl 5-phosphate + H+ + NADPH in the cytosol. N-acetyl-g-glutamyl-phosphate reductase (EC 1.2.1.38), encoded by WP_073036682.1.
- N2-Acetyl-L-ornithine + 2-Oxoglutarate <=> N-Acetyl-L-glutamate 5-semialdehyde + L-Glutamate in the cytosol. Acetylornithine transaminase (EC 2.6.1.11), encoded by WP_073039302.1.
- N-Acetyl-L-glutamate 5-semialdehyde + H2O => Acetate + L-Glutamate 5-semialdehyde in the cytosol. N-acetylornithine deacetylase, encoded by WP_073041959.1.
- ATP + L-Glutamate => ADP + L-Glutamate 5-phosphate in the cytosol. Glutamate 5-kinase (EC 2.7.2.11), encoded by WP_084076258.1.
- L-Glutamate 5-phosphate + H+ + NADPH => L-Glutamate 5-semialdehyde + NADP+ + Phosphate in the cytosol. Glutamate-5-semialdehyde dehydrogenase (EC 1.2.1.41), encoded by WP_084076259.1.
- L-Glutamate + 2-keto-4-methylthiobutyrate => 2-Oxoglutarate + L-Methionine in the cytosol. 2-keto-4-methylthiobutyrate transamination (EC 2.6.1.5, 2.6.1.57), encoded by WP_073037789.1.
- 4-Aminobutanoate + 2-Oxoglutarate => L-Glutamate + Succinic semialdehyde in the cytosol. 4-aminobutyrate transaminase (EC 2.6.1.19), encoded by WP_073036559.1 or WP_084076407.1.
- H+ + NADH + Succinic semialdehyde <=> Gamma-hydroxybutyrate + NAD+ in the cytosol. Gamma-hydroxybutyrate dehydrogenase (NADH) (EC 1.1.1.61), no gene assigned.
- H2O + NAD+ + Succinic semialdehyde => 2 H+ + NADH + Succinate in the cytosol. Succinate-semialdehyde dehydrogenase (NAD) (EC 1.2.1.24), encoded by WP_084076132.1.
- H2O + NADP+ + Succinic semialdehyde => 2 H+ + NADPH + Succinate in the cytosol. Succinate-semialdehyde dehydrogenase (NADP) (EC 1.2.1.79), encoded by WP_084076132.1.
- 2-Oxoglutarate + Putrescine => 4-Aminobutanal + L-Glutamate in the cytosol. Putrescine Transaminase (EC 2.6.1.82), encoded by WP_073038500.1.
- 4-Aminobutanal + H2O + NAD+ => 4-Aminobutanoate + 2 H+ + NADH in the cytosol. Aminobutyraldehyde dehydrogenase (EC 1.2.1.3), encoded by WP_084076132.1.
- 1-Pyrroline-5-carboxylate + 2 H+ + NADPH => NADP+ + L-Proline in the cytosol. Pyrroline-5-carboxylate reductase (EC 1.5.1.2), encoded by WP_073039060.1.
- 1-Pyrroline-5-carboxylate + 2 H+ + NADH => NAD+ + L-Proline in the cytosol. Pyrroline-5-carboxylate reductase(nadh) (EC 1.5.99.8), encoded by WP_073039060.1.
- S-Adenosyl-L-methionine + H+ => S-Adenosylmethioninamine + CO2 in the cytosol. Adenosylmethionine decarboxylase (EC 4.1.1.50), encoded by WP_073037312.1 or WP_073040914.1.
- S-Adenosylmethioninamine + Putrescine => 5-Methylthioadenosine + H+ + Spermidine in the cytosol. Spermidine synthase (EC 2.5.1.16), encoded by WP_073036410.1 or WP_073040912.1 or WP_084076162.1.
- 5-Methylthioadenosine + Phosphate => Adenine + 5-Methylthio-5-deoxy-D-ribose 1-phosphate in the cytosol. 5  methylthioadenosine phosphorylase (EC 2.4.2.28), no gene assigned.
- 5-Methylthio-5-deoxy-D-ribose 1-phosphate <=> 5-Methylthio-5-deoxy-D-ribulose 1-phosphate in the cytosol. 5-methylthioribose-1-phosphate isomerase (EC 5.3.1.23), encoded by WP_073037477.1.
- 5-Methylthio-5-deoxy-D-ribulose 1-phosphate => H2O + 2,3-diketo-5-methylthio-1-phosphopentane in the cytosol. 5-Methylthio-5-deoxy-D-ribulose 1-phosphate dehydratase (EC 4.2.1.109), no gene assigned.
- 3 H2O + 2,3-diketo-5-methylthio-1-phosphopentane => Formate + 6 H+ + Phosphate + 2-keto-4-methylthiobutyrate in the cytosol. 2 3 diketo 5 methylthio 1 phosphopentane degradation reaction, no gene assigned.
- Agmatine + H2O => Putrescine + Urea in the cytosol. Agmatinase (EC 3.5.3.11), encoded by WP_073038496.1 or WP_084075870.1 or WP_084076157.1.
- H2O + L-Prolinylglycine => Glycine + L-Proline in the cytosol. Aminopeptidase (pro-gly), encoded by WP_073036328.1 or WP_073038607.1.
- 2 ATP + L-Glutamine + H2O + Bicarbonate => 2 ADP + Carbamoyl phosphate + L-Glutamate + 2 H+ + Phosphate in the cytosol. Carbamoyl-phosphate synthase (glutamine-hydrolysing) (EC 6.3.5.5), encoded by WP_073039134.1 or (WP_073039134.1 and WP_073039136.1).
- 5-Methylthio-D-ribose + ATP => ADP + H+ + 5-Methylthio-5-deoxy-D-ribose 1-phosphate in the cytosol. 5-methylthioribose kinase (EC 2.7.1.100), no gene assigned.